Ubiquinone and other terpenoid-quinone biosynthesis in Clostridium paraputrificum ERR1022469
Subsystem of AGORA2 Clostridium paraputrificum ERR1022469, a genome-scale metabolic model of Clostridium paraputrificum ERR1022469, version 2.01. It holds 14 reactions and 1 gene.

- chorismate -> 4-hydroxybenzoate + Pyruvate in the cytosol. Chorismate pyruvate lyase (EC 4.1.3.40), no gene assigned. MetaNetX MNXR1161.
- 4-hydroxybenzoate + all-trans-Octaprenyl diphosphate -> 3-Octaprenyl-4-hydroxybenzoate + Diphosphate in the cytosol. Hydroxybenzoate octaprenyltransferase (EC 2.5.1.39), no gene assigned. MetaNetX MNXR55621.
- 3-Octaprenyl-4-hydroxybenzoate + proton -> 2-Octaprenylphenol + Carbon dioxide in the cytosol. Octaprenyl-hydroxybenzoate decarboxylase (EC 4.1.1.-), no gene assigned. MetaNetX MNXR3978.
- 2-Octaprenylphenol + proton + Nicotinamide adenine dinucleotide phosphate - reduced + O2 -> 2-Octaprenyl-6-hydroxyphenol + Water + Nicotinamide adenine dinucleotide phosphate in the cytosol. R04987 (EC 1.14.13.-), encoded by ERR1022469.contigs.RAST.CDS.3269. MetaNetX MNXR15867.
- 2-Octaprenyl-6-hydroxyphenol + S-Adenosyl-L-methionine -> 2-Octaprenyl-6-methoxyphenol + S-Adenosyl-L-homocysteine + proton in the cytosol. 2-octaprenyl-6-hydroxyphenol methylase (EC 2.1.1.222, 2.1.1.64), no gene assigned. MetaNetX MNXR3953.
- 2-Octaprenyl-6-methoxyphenol + 2 ATP + 3 Water + Nicotinamide adenine dinucleotide -> 2-Octaprenyl-6-methoxy-1,4-benzoquinol + 2 ADP + 3 proton + Nicotinamide adenine dinucleotide - reduced + 2 hydrogenphosphate in the cytosol. 2-octaprenyl-6-methoxyphenol hydroxylase (anaerobic) (EC 1.14.13.-), no gene assigned.
- 2-Octaprenyl-6-methoxy-1,4-benzoquinol + S-Adenosyl-L-methionine -> 2-Octaprenyl-3-methyl-6-methoxy- 1,4-benzoquinol + S-Adenosyl-L-homocysteine + proton in the cytosol. 2-Octaprenyl-6-methoxy-benzoquinol methylase (EC 2.1.1.201), no gene assigned. MetaNetX MNXR69584.
- 2-Octaprenyl-3-methyl-6-methoxy- 1,4-benzoquinol + 2 ATP + 3 Water + Nicotinamide adenine dinucleotide -> 2-Octaprenyl-3-methyl-5-hydroxy-6-methoxy-1,4-benzoquinol + 2 ADP + 3 proton + Nicotinamide adenine dinucleotide - reduced + 2 hydrogenphosphate in the cytosol. 2-Octaprenyl-3-methyl-6-methoxy-1,4-benzoquinol hydroxylase (anaerobic) (EC 1.14.13.-), no gene assigned. MetaNetX MNXR69587.
- 2-Octaprenyl-3-methyl-5-hydroxy-6-methoxy-1,4-benzoquinol + S-Adenosyl-L-methionine -> S-Adenosyl-L-homocysteine + proton + Ubiquinol-8 in the cytosol. 3-Dimethylubiquinonol 3-methyltransferase (EC 2.1.1.64), no gene assigned. MetaNetX MNXR1632.
- S-Adenosyl-L-homocysteine + proton + Menaquinone 7 -> 2-Demethylmenaquinone 7 + S-Adenosyl-L-methionine in the cytosol. S-adenosylmethione:2-demthylmenaquinone methyltransferase (menaquinone 7), reversed (EC 2.1.1.163), no gene assigned. MetaNetX MNXR81103.
- 2-Demethylmenaquinone 7 + Carbon dioxide + Nicotinamide adenine dinucleotide - reduced + Diphosphate -> 1,4-Dihydroxy-2-naphthoate + all-trans-Heptaprenyl diphosphate + Nicotinamide adenine dinucleotide in the cytosol. 1,4-dihydroxy-2-naphthoate polyprenyltransferase (EC 2.5.1.74), no gene assigned. MetaNetX MNXR79883.
- 1,4-Dihydroxy-2-naphthoate + proton + all-trans-Octaprenyl diphosphate -> 2-Demethylmenaquinol 8 + Carbon dioxide + Diphosphate in the cytosol. 1,4-dihydroxy-2-naphthoate octaprenyltransferase (EC 2.5.1.74), no gene assigned. MetaNetX MNXR55224.
- 2-Demethylmenaquinol 8 + S-Adenosyl-L-methionine -> S-Adenosyl-L-homocysteine + proton + Menaquinol 8 in the cytosol. S-adenosylmethione:2-demthylmenaquinole methyltransferase (menaquinone 8) (EC 2.1.1.163), no gene assigned. MetaNetX MNXR710.
- 2-Octaprenylphenol + 2 ATP + 3 Water + Nicotinamide adenine dinucleotide -> 2-Octaprenyl-6-hydroxyphenol + 2 ADP + 3 proton + Nicotinamide adenine dinucleotide - reduced + 2 hydrogenphosphate in the cytosol. 2-Octaprenylphenol hydroxylase (anaerobic), no gene assigned. MetaNetX MNXR3981.